One subsystem of EMBL GEMs Tenacibaculum mesophilum DSM 13764, a genome-scale metabolic model of Tenacibaculum mesophilum DSM 13764: 11 reactions and 13 genes.
The model file names no subsystems; reactions are grouped by the subsystem or pathway that their identifiers have in BiGG, VMH, KEGG or MetaCyc, so a group may be only a fragment of its pathway.

1. Oxoglutarate dehydrogenase (dihydrolipoamide S-succinyltransferase), EC 2.3.1.61
   CoA + S Succinyldihydrolipoamide → Succinyl-CoA + Dihydrolipoamide  (cytosol)
   Genes: F9Y86_RS02080 [WP_047789693_1] or WP_073182177.1

2. Succinyl-CoA synthetase (ADP-forming), EC 6.2.1.5
   ATP + CoA + Succinate ⇌ ADP + Phosphate + Succinyl-CoA  (cytosol)
   Genes: sucD [WP_047788761_1] and sucC [WP_073183369_1]

3. Fumarase, EC 4.2.1.2
   Fumarate + H2O ⇌ L-Malate  (cytosol)
   Genes: fumC [WP_047789033_1]

4. Malate dehydrogenase, EC 1.1.1.37
   L-Malate + NAD+ ⇌ H+ + NADH + Oxaloacetate  (cytosol)
   Genes: mdh [WP_073181642_1]

5. Citrate synthase, EC 2.3.3.3
   Acetyl-CoA + H2O + Oxaloacetate → Citrate + CoA + H+  (cytosol)
   Genes: F9Y86_RS12185 [WP_073181419_1]

6. Aconitase, EC 4.2.1.3
   Citrate ⇌ Isocitrate  (cytosol)
   Genes: F9Y86_RS14680 [WP_047790588_1] or F9Y86_RS14685 [WP_073183509_1]

7. Aconitase (half-reaction B, Isocitrate hydro-lyase), EC 4.2.1.3
   Cis-Aconitate + H2O ⇌ Isocitrate  (cytosol)
   Genes: F9Y86_RS14680 [WP_047790588_1]

8. Isocitrate dehydrogenase (NADP), EC 1.1.1.42
   Isocitrate + NADP+ ⇌ 2-Oxoglutarate + CO2 + NADPH  (cytosol)
   Genes: F9Y86_RS02425 [WP_073183250_1]

9. 2-Oxogluterate dehydrogenase, EC 2.3.1.61
   2-Oxoglutarate + CoA + NAD+ → CO2 + NADH + Succinyl-CoA  (cytosol)
   Genes: lpdA [WP_073181729_1] and WP_073182177.1 and F9Y86_RS09145 [WP_073182178_1]

10. 2 oxoglutarate decarboxylase, EC 4.1.1.71
   2-Oxoglutarate + H+ → CO2 + Succinic semialdehyde  (cytosol)
   Genes: menD [WP_073183401_1]

11. Aconitase (half-reaction A, Citrate hydro-lyase), EC 4.2.1.3
   Citrate ⇌ Cis-Aconitate + H2O  (cytosol)
   Genes: F9Y86_RS14680 [WP_047790588_1]

Genes: F9Y86_RS14680, F9Y86_RS14685, F9Y86_RS02080, WP_073182177.1, lpdA, F9Y86_RS09145, F9Y86_RS12185, fumC, F9Y86_RS02425, mdh, menD, sucD, sucC

Subsystem: Citric Acid Cycle